EMBL GEMs Polaribacter irgensii 23 P: NAD Metabolism
Organism: Polaribacter irgensii 23 P
6 reactions and 5 genes.
The model file names no subsystems; reactions are grouped by the subsystem or pathway that their identifiers have in BiGG, VMH, KEGG or MetaCyc, so a group may be only a fragment of its pathway.

1. Nicotinate-mononucleotide adenylyltransferase, EC 6.3.5.1
   ATP + Deamino-NAD+ + L-Glutamine + H2O -> AMP + L-Glutamate + H+ + NAD+ + Diphosphate  (cytosol)
   Genes: WP_004569156.1

2. Nicotinamide ribonucleotide phosphohydrolase, EC 3.1.3.5
   H2O + NMN -> Phosphate + N Ribosylnicotinamide C11H15N2O5  (cytosol)
   Genes: WP_004568898.1 or WP_004570467.1 or WP_004570770.1

3. Purine nucleoside phosphorylase, EC 2.4.2.1
   Phosphate + N Ribosylnicotinamide C11H15N2O5 <-> H+ + Nicotinamide + Alpha-D-Ribose 1-phosphate  (cytosol)
   Genes: WP_004568858.1

4. Nucleotide phosphatase, EC 2.4.2.1
   H+ + Nicotinate + Alpha-D-Ribose 1-phosphate -> Phosphate + Nicotinate D-ribonucleoside  (cytosol)
   Genes: WP_004568858.1

5. Nicotinate D-ribonucleotide synthase (ATP), EC 2.7.1.173
   ATP + Nicotinate D-ribonucleoside -> ADP + H+ + Nicotinate D-ribonucleotide  (cytosol)
   Genes: WP_004570467.1

6. 5'-nucleotidase, EC 3.1.3.5
   H2O + Nicotinate D-ribonucleotide -> Phosphate + Nicotinate D-ribonucleoside  (cytosol)
   Genes: WP_004568898.1 or WP_004570770.1

Genes: WP_004569156.1, WP_004570467.1, WP_004568898.1, WP_004570770.1, WP_004568858.1